Reactive oxygen species (ROS) homeostasis

Organism: Lactuca sativa
Source: Plant Reactome R-LSA-9607141

Inferred computationally, by protein orthology, from the curated rice pathway; names of forms and residue numbers follow that pathway's proteins.

Part of: Detoxification; Root angle formation: elongation and curvature response
Child pathways:
- Generation of superoxide radicals
- Removal of superoxide radicals

Participating genes (sub-pathways included) (21): gene-LSAT_1X121741, gene-LSAT_1X121761, gene-LSAT_1X121821, gene-LSAT_1X126621, gene-LSAT_1X126661, gene-LSAT_1X73681, gene-LSAT_1X9140, gene-LSAT_2X119821, gene-LSAT_2X125000, gene-LSAT_3X110340, gene-LSAT_3X11620, gene-LSAT_3X34561, gene-LSAT_3X39001, gene-LSAT_3X46681, gene-LSAT_3X61900, gene-LSAT_6X16060, gene-LSAT_6X43340, gene-LSAT_8X11600, gene-LSAT_8X13581, gene-LSAT_8X85441, gene-LSAT_9X104560
Oryza sativa Japonica Group genes: RBOHE, RBOHF